Organism: Monodelphis domestica. Proteins placed by automatic annotation (unreviewed entries).

Sub-pathway: IMP from AMP
Step 1 of 1: AMP deaminase (EC 3.5.4.6). Genes: ENSMODG00000004578.4 (F6R4B7), AMPD2 (F6W0Z6), AMPD3 (F7E5A8)
  AMP + H2O + H(+) = IMP + NH4(+) [RHEA:14777]

Sub-pathway: IMP from hypoxanthine
Step 1 of 1: hypoxanthine phosphoribosyltransferase (EC 2.4.2.8). Genes: PRTFDC1 (F6PTC6)
  IMP + diphosphate = hypoxanthine + 5-phospho-alpha-D-ribose 1-diphosphate [RHEA:17973]
Step 1 of 1: hypoxanthine phosphoribosyltransferase (EC 2.4.2.8). Genes: ENSMODG00000037761.1 (A0A5F8GTW5), ENSMODG00000047022.1 (A0A5F8GVZ7), ENSMODG00000043579.1 (A0A5F8HAZ6)
  IMP + diphosphate = hypoxanthine + 5-phospho-alpha-D-ribose 1-diphosphate [RHEA:17973]
  GMP + diphosphate = guanine + 5-phospho-alpha-D-ribose 1-diphosphate [RHEA:25424]
Step 1 of 1: hypoxanthine phosphoribosyltransferase (EC 2.4.2.8). Genes: ENSMODG00000046357.1 (A0A5F8GDG6), ENSMODG00000015247.4 (A0A5F8GQS2), ENSMODG00000045381.1 (A0A5F8GXM8)
  GMP + diphosphate = guanine + 5-phospho-alpha-D-ribose 1-diphosphate [RHEA:25424]
  IMP + diphosphate = hypoxanthine + 5-phospho-alpha-D-ribose 1-diphosphate [RHEA:17973]

Pathway: IMP biosynthesis via salvage pathway (purine metabolism) in Monodelphis domestica.
